A KEGG organism pathway
Organism: Condylostylus longicornis (Eukaryotes > Animals > Insects > Diptera)
Derived from the reference map by orthology, which does not show that the pathway is active here.

Reaction sequence 1
1) beta-D-Glucose 6-phosphate => D-Glucono-1,5-lactone 6-phosphate. beta-D-Glucose 6-phosphate + NADP+ <=> D-Glucono-1,5-lactone 6-phosphate + NADPH + H+ (R02736, EC 1.1.1.363, 1.1.1.49). Catalysed by glucose-6-phosphate 1-dehydrogenase: Zw (129613924). Alternatively: beta-D-Glucose 6-phosphate + NAD+ <=> D-Glucono-1,5-lactone 6-phosphate + NADH + H+ (R10907, EC 1.1.1.363). Catalysed by glucose-6-phosphate 1-dehydrogenase: Zw.
2) D-Glucono-1,5-lactone 6-phosphate => 6-Phospho-D-gluconate. D-Glucono-1,5-lactone 6-phosphate + H2O <=> 6-Phospho-D-gluconate (R02035, EC 3.1.1.31). Catalysed by 6-phosphogluconolactonase: 129606214, 129616615.
3) 6-Phospho-D-gluconate => D-Ribulose 5-phosphate. 6-Phospho-D-gluconate + NADP+ <=> D-Ribulose 5-phosphate + CO2 + NADPH + H+ (R01528, EC 1.1.1.44). Catalysed by 6-phosphogluconate dehydrogenase: Pgd (129614952), 129616613. Alternatively: 6-Phospho-D-gluconate + NAD+ <=> D-Ribulose 5-phosphate + CO2 + NADH + H+ (R10221, EC 1.1.1.343). Catalysed by 6-phosphogluconate dehydrogenase: Pgd, 129616613.
4) D-Ribulose 5-phosphate <=> D-Xylulose 5-phosphate (R01529, EC 5.1.3.1). Catalysed by ribulose-phosphate 3-epimerase: Rpe (129609958).
5) From the product of step 3: D-Ribulose 5-phosphate <=> D-Ribose 5-phosphate. D-Ribose 5-phosphate <=> D-Ribulose 5-phosphate (R01056, EC 5.3.1.6). Catalysed by ribose 5-phosphate isomerase A: Rpi (129613390).
6) D-Ribose 5-phosphate + D-Xylulose 5-phosphate <=> Sedoheptulose 7-phosphate + D-Glyceraldehyde 3-phosphate. Sedoheptulose 7-phosphate + D-Glyceraldehyde 3-phosphate <=> D-Ribose 5-phosphate + D-Xylulose 5-phosphate (R01641, EC 2.2.1.1). Catalysed by transketolase: 129614025, 129618108.
7) Sedoheptulose 7-phosphate + D-Glyceraldehyde 3-phosphate <=> D-Erythrose 4-phosphate + D-Fructose 6-phosphate (R08575, EC 2.2.1.2). Catalysed by transaldolase: Taldo (129614196).
8) D-Erythrose 4-phosphate + D-Xylulose 5-phosphate <=> D-Fructose 6-phosphate + D-Glyceraldehyde 3-phosphate. D-Fructose 6-phosphate + D-Glyceraldehyde 3-phosphate <=> D-Erythrose 4-phosphate + D-Xylulose 5-phosphate (R01067, EC 2.2.1.1). Catalysed by transketolase: 129614025, 129618108.
9) D-Fructose 6-phosphate <=> alpha-D-Glucose 6-phosphate. alpha-D-Glucose 6-phosphate <=> D-Fructose 6-phosphate (R13199, EC 5.3.1.9). Catalysed by glucose-6-phosphate isomerase: Pgi (129613417), 129617137.
10) alpha-D-Glucose 6-phosphate <=> beta-D-Glucose 6-phosphate (R02739, EC 5.3.1.9). Catalysed by glucose-6-phosphate isomerase: Pgi, 129617137.

Reaction sequence 2 (genes listed for only part of it)
1) D-Ribulose 5-phosphate + Formaldehyde <=> D-arabino-Hex-3-ulose 6-phosphate. Reaction R05338. No gene is listed for this step.
2) D-arabino-Hex-3-ulose 6-phosphate <=> D-Fructose 6-phosphate. Reaction R05339. No gene is listed for this step.
3) D-Fructose 6-phosphate => D-Fructose 1,6-bisphosphate. ATP + D-Fructose 6-phosphate <=> ADP + D-Fructose 1,6-bisphosphate (R00756, EC 2.7.1.11). Catalysed by 6-phosphofructokinase 1: Pfk (129611251).
4) D-Fructose 1,6-bisphosphate <=> D-Glyceraldehyde 3-phosphate. D-Fructose 1,6-bisphosphate <=> Glycerone phosphate + D-Glyceraldehyde 3-phosphate (R01068, EC 4.1.2.13). Catalysed by fructose-bisphosphate aldolase, class I: 129613052, 129617416; fructose-bisphosphate aldolase, class II: 129617041.

Further reactions
  D-Ribose 5-phosphate <=> 5-Phospho-alpha-D-ribose 1-diphosphate. ATP + D-Ribose 5-phosphate <=> AMP + 5-Phospho-alpha-D-ribose 1-diphosphate (R01049, EC 2.7.6.1). Catalysed by ribose-phosphate pyrophosphokinase: Prps (129614734), 129616410, 129616905.
  D-Fructose 6-phosphate <=> D-Fructose 1,6-bisphosphate. Diphosphate + D-Fructose 6-phosphate <=> Orthophosphate + D-Fructose 1,6-bisphosphate (R00764, EC 2.7.1.90). Catalysed by diphosphate-dependent phosphofructokinase: 129618281.
  D-Fructose 1,6-bisphosphate => D-Fructose 6-phosphate. D-Fructose 1,6-bisphosphate + H2O <=> D-Fructose 6-phosphate + Orthophosphate (R00762, EC 3.1.3.11). Catalysed by fructose-1,6-bisphosphatase I: fbp (129608325), 129617615.
  alpha-D-Glucose 6-phosphate <=> beta-D-Fructose 6-phosphate (R02740, EC 5.3.1.9). Catalysed by glucose-6-phosphate isomerase: Pgi, 129617137.
  D-Glycerate => 2-Phospho-D-glycerate. D-Glycerate + ATP <=> 2-Phospho-D-glycerate + ADP (R08572, EC 2.7.1.165). Catalysed by glycerate 2-kinase: 129615489.
  D-Glucose => D-Glucono-1,5-lactone. D-Glucose + Quinone <=> D-Glucono-1,5-lactone + Hydroquinone (R00305, EC 1.1.5.9). Catalysed by glucose 1-dehydrogenase (FAD, quinone): Gld (129609490).
  D-Ribose <=> D-Ribose 5-phosphate. ATP + D-Ribose <=> ADP + D-Ribose 5-phosphate (R01051, EC 2.7.1.15). Catalysed by ribokinase: 129612925.
  alpha-D-Ribose 1-phosphate <=> D-Ribose 5-phosphate (R01057, EC 5.4.2.2). Catalysed by phosphoglucomutase: Pgm2a (129608276), Pgm1 (129612771).
  2-Deoxy-D-ribose 5-phosphate <=> D-Glyceraldehyde 3-phosphate. 2-Deoxy-D-ribose 5-phosphate <=> D-Glyceraldehyde 3-phosphate + Acetaldehyde (R01066, EC 4.1.2.4). Catalysed by deoxyribose-phosphate aldolase: Dera (129616069).
  Deoxyribose <=> 2-Deoxy-D-ribose 5-phosphate. 2-Deoxy-D-ribose 5-phosphate + ADP <=> Deoxyribose + ATP (R02750, EC 2.7.1.15). Catalysed by ribokinase: 129612925.

This pathway is Pentose phosphate pathway - Condylostylus longicornis.
KEGG pathway clon00030
Class: Metabolism > Carbohydrate metabolism

Modules complete in this genome
  Pentose phosphate pathway (Pentose phosphate cycle) (M00004)
  PRPP biosynthesis, ribose-5P => PRPP (M00005)
  Pentose phosphate pathway, oxidative phase, glucose-6P => ribulose-5P (M00006)
  Pentose phosphate pathway, non-oxidative phase, fructose-6P => ribose-5P (M00007)
